Organism: Mammaliicoccus sciuri FDAARGOS 285, genome GCF_002209165.2 (Bacilli); 2 of 24 orthologous groups of one pathway present.

- CysG, Uroporphyrinogen-III C-methyltransferase (COG0007; EC 2.1.1.107): CEP64_RS14385 (WP_058592137.1, 256 aa), CEP64_RS27145 (WP_088592676.1, 316 aa)
  uroporphyrinogen III + 2 S-adenosyl-L-methionine = precorrin-2 + 2 S-adenosyl-L-homocysteine + H(+)
- SirB, Sirohydrochlorin ferrochelatase (COG2138; EC 4.99.1.3): CEP64_RS14390 (WP_088592118.1, 246 aa), CEP64_RS27165 (WP_088592679.1, 246 aa)
  (1) Co-sirohydrochlorin + 2 H(+) = sirohydrochlorin + Co(2+). (2) Co-precorrin-2 + 3 H(+) = precorrin-2 + Co(2+)
Not found in this genome: CobF (COG2243), CobJ (COG1010), CobM (COG2875), CobK (COG2099), CobL (COG2241), CobL (COG2242), CobH (COG2082), CobB (COG1797), CobN (COG1429), CobT2 (COG4547), BtuR (COG2109), PduO (COG2096), CobQ (COG1492), CbiB (COG1270), CobY (COG2266), CobU (COG2087), CobS (COG0368), CbiK (COG4822), CbiG (COG2073), CbiD (COG1903), CobT (COG2038), CbiZ (COG1865)

Pathway or system: Cobalamine/B12 biosynthesis.
